A KEGG organism pathway
Organism: Rickettsia australis (Prokaryotes > Bacteria > Alphaproteobacteria > Rickettsia)
Genes are placed on KEGG's reference pathway by orthology. The organism may not use every step.

Reaction sequence 1 (genes listed for only part of it)
1) L-Aspartate => 4-Phospho-L-aspartate. ATP + L-Aspartate <=> ADP + 4-Phospho-L-aspartate (R00480, EC 2.7.2.4). Catalysed by aspartate kinase: MC5_02175.
2) 4-Phospho-L-aspartate => L-Aspartate 4-semialdehyde. L-Aspartate 4-semialdehyde + Orthophosphate + NADP+ <=> 4-Phospho-L-aspartate + NADPH + H+ (R02291, EC 1.2.1.11). Catalysed by aspartate-semialdehyde dehydrogenase: MC5_05765.
3) L-Aspartate 4-semialdehyde => (2S,4S)-4-Hydroxy-2,3,4,5-tetrahydrodipicolinate. L-Aspartate 4-semialdehyde + Pyruvate <=> (2S,4S)-4-Hydroxy-2,3,4,5-tetrahydrodipicolinate + H2O (R10147, EC 4.3.3.7). Catalysed by 4-hydroxy-tetrahydrodipicolinate synthase: MC5_04880.
4) (2S,4S)-4-Hydroxy-2,3,4,5-tetrahydrodipicolinate => 2,3,4,5-Tetrahydrodipicolinate. 2,3,4,5-Tetrahydrodipicolinate + NAD+ + H2O <=> (2S,4S)-4-Hydroxy-2,3,4,5-tetrahydrodipicolinate + NADH + H+ (R04198, EC 1.17.1.8). Catalysed by 4-hydroxy-tetrahydrodipicolinate reductase: MC5_07110. Alternatively: 2,3,4,5-Tetrahydrodipicolinate + NADP+ + H2O <=> (2S,4S)-4-Hydroxy-2,3,4,5-tetrahydrodipicolinate + NADPH + H+ (R04199, EC 1.17.1.8). Catalysed by 4-hydroxy-tetrahydrodipicolinate reductase: MC5_07110.
5) 2,3,4,5-Tetrahydrodipicolinate => N-Succinyl-2-L-amino-6-oxoheptanedioate. Succinyl-CoA + 2,3,4,5-Tetrahydrodipicolinate + H2O <=> CoA + N-Succinyl-2-L-amino-6-oxoheptanedioate (R04365, EC 2.3.1.117). Catalysed by 2,3,4,5-tetrahydropyridine-2,6-dicarboxylate N-succinyltransferase: dapD (MC5_06760), dapD (MC5_06770).
6) N-Succinyl-2-L-amino-6-oxoheptanedioate <=> N-Succinyl-LL-2,6-diaminoheptanedioate. Reaction R04475. No gene is listed for this step.
7) N-Succinyl-LL-2,6-diaminoheptanedioate => LL-2,6-Diaminoheptanedioate. N-Succinyl-LL-2,6-diaminoheptanedioate + H2O <=> Succinate + LL-2,6-Diaminoheptanedioate (R02734, EC 3.5.1.18). Catalysed by succinyl-diaminopimelate desuccinylase: MC5_01040.
8) LL-2,6-Diaminoheptanedioate <=> meso-2,6-Diaminoheptanedioate (R02735, EC 5.1.1.7). Catalysed by diaminopimelate epimerase: dapF (MC5_04950).
9) meso-2,6-Diaminoheptanedioate => L-Lysine. Reaction R00451. No gene is listed for this step.

Further reactions
* meso-2,6-Diaminoheptanedioate => UDP-N-acetylmuramoyl-L-alanyl-gamma-D-glutamyl-meso-2,6-diaminopimelate. ATP + UDP-N-acetylmuramoyl-L-alanyl-D-glutamate + meso-2,6-Diaminoheptanedioate <=> ADP + Orthophosphate + UDP-N-acetylmuramoyl-L-alanyl-gamma-D-glutamyl-meso-2,6-diaminopimelate (R02788, EC 6.3.2.13). Catalysed by UDP-N-acetylmuramoyl-L-alanyl-D-glutamate--2,6-diaminopimelate ligase: murE (MC5_03305).
* UDP-N-acetylmuramoyl-L-alanyl-gamma-D-glutamyl-meso-2,6-diaminopimelate => UDP-N-acetylmuramoyl-L-alanyl-D-glutamyl-6-carboxy-L-lysyl-D-alanyl-D-alanine. ATP + UDP-N-acetylmuramoyl-L-alanyl-gamma-D-glutamyl-meso-2,6-diaminopimelate + D-Alanyl-D-alanine <=> ADP + Orthophosphate + UDP-N-acetylmuramoyl-L-alanyl-D-glutamyl-6-carboxy-L-lysyl-D-alanyl-D-alanine (R04617, EC 6.3.2.10). Catalysed by UDP-N-acetylmuramoyl-tripeptide--D-alanyl-D-alanine ligase: MC5_03310.

Name of this pathway: Lysine biosynthesis - Rickettsia australis
KEGG pathway rau00300
Class: Metabolism > Amino acid metabolism
